3-deoxy-D-manno-octulosonate biosynthesis in Pseudotabrizicola alkalilacus

Class: Carbohydrate biosynthesis. Proteins placed by automatic annotation (unreviewed entries).

Sub-pathway: 3-deoxy-D-manno-octulosonate from D-ribulose 5-phosphate
Step 2 of 3: 3-deoxy-8-phosphooctulonate synthase (EC 2.5.1.55). Genes: kdsA (D1012_00975, A0A411Z6P5)
  D-arabinose 5-phosphate + phosphoenolpyruvate + H2O = 3-deoxy-alpha-D-manno-2-octulosonate-8-phosphate + phosphate [RHEA:14053]
